Nitrogen metabolism in Corynebacterium freneyi DNF00450
Subsystem of EMBL GEMs Corynebacterium freneyi DNF00450, a genome-scale metabolic model of Corynebacterium freneyi DNF00450. It holds 4 reactions and 3 genes.
The model file names no subsystems; reactions are grouped by the subsystem or pathway that their identifiers have in BiGG, VMH, KEGG or MetaCyc, so a group may be only a fragment of its pathway.

1. GLYCL 2 (GLYCL_2), EC 2.1.2.10
   CO2 + 5,10-Methylenetetrahydrofolate + Nicotinamide adenine dinucleotide - reduced + Ammonium -> Glycine + Nicotinamide adenine dinucleotide + 5,6,7,8-Tetrahydrofolate  (cytosol)
   Genes: WP_035120413.1

2. Carboxylic acid dissociation (H2CO3D)
   CO2 + H2O <-> Carbonic acid  (cytosol)
   Genes: WP_035119810.1

3. Nitric oxide dioxygenase (NODOx), EC 1.14.12.17
   Nicotinamide adenine dinucleotide - reduced + 2 Nitric oxide + 2 O2 -> H+ + Nicotinamide adenine dinucleotide + 2 Nitrate  (cytosol)
   Genes: WP_035119930.1

4. Nitric oxide dioxygenase (NODOy), EC 1.14.12.17
   Nicotinamide adenine dinucleotide phosphate - reduced + 2 Nitric oxide + 2 O2 -> H+ + Nicotinamide adenine dinucleotide phosphate + 2 Nitrate  (cytosol)
   Genes: WP_035119930.1

Genes: WP_035120413.1, WP_035119810.1, WP_035119930.1